Pathway: Virion - Adenovirus - Misgurnus anguillicaudatus (oriental weatherfish)
KEGG pathway manu03267
Organism: Misgurnus anguillicaudatus (oriental weatherfish) (Eukaryotes > Animals > Fishes > Cypriniformes)
The steps and any description are KEGG's general ones. This genome's genes are matched to them by orthology.
Class: Genetic Information Processing > Information processing in viruses

[Genes]
- vsig8b (129414895): V-set and immunoglobulin domain-containing protein 8b [K06788]
- vsig8a (129445884): V-set and immunoglobulin domain-containing protein 8a [K06788]
- cxadr (129446906): coxsackievirus and adenovirus receptor homolog [K06788]
